L-phenylalanine biosynthesis in Absidia repens

Class: Amino-acid biosynthesis. Proteins placed by automatic annotation (unreviewed entries).

Sub-pathway: phenylpyruvate from prephenate
Step 1 of 1: prephenate dehydratase (EC 4.2.1.51); chorismate mutase (EC 5.4.99.5). Genes: BCR42DRAFT_421197 (A0A1X2I858)
  prephenate + H(+) = 3-phenylpyruvate + CO2 + H2O [RHEA:21648]
  chorismate = prephenate [RHEA:13897]
